# Cytoskeleton organisation > microfilament network > actin-membrane compartment interaction > NET-type actin-membrane nexus protein families > actin-binding protein (NET4)

Organism: Acer truncatum
Source: MapMan bin assignment (PLAZA 5.0)

Genes assigned to this bin (2):
- Atru.chr10.2335
- Atru.chr12.190

Identifier: 20.2.5.1.4
Parent bin: Cytoskeleton organisation > microfilament network > actin-membrane compartment interaction > NET-type actin-membrane nexus protein families
